Malonyl-CoA biosynthesis in Natranaerobius trueperi

Class: Lipid metabolism. Proteins placed by automatic annotation (unreviewed entries).

Sub-pathway: malonyl-CoA from acetyl-CoA
Step 1 of 1: biotin carboxylase (EC 6.3.4.14). Genes: accC (CDO51_05040, A0A226BZ69)
  N(6)-biotinyl-L-lysyl-[protein] + hydrogencarbonate + ATP = N(6)-carboxybiotinyl-L-lysyl-[protein] + ADP + phosphate + H(+) [RHEA:13501]
Step 1 of 1: acetyl-CoA carboxytransferase (EC 2.1.3.15). Genes: accD (CDO51_05035, A0A226BYS6)
  N(6)-carboxybiotinyl-L-lysyl-[protein] + acetyl-CoA = N(6)-biotinyl-L-lysyl-[protein] + malonyl-CoA [RHEA:54728]
